EIF5A hypusination in Anopheles coluzzii

Class: Protein modification. Proteins placed by automatic annotation (unreviewed entries).

Member: deoxyhypusine monooxygenase (EC 1.14.99.29). Genes: ACON002129 (A0A182LQV5)
  [eIF5A protein]-deoxyhypusine + AH2 + O2 = [eIF5A protein]-hypusine + A + H2O [RHEA:14101]
